Oxidative phosphorylation in Marinibacterium profundimaris

Class: Energy metabolism. Proteins placed by automatic annotation (unreviewed entries).

Member: cytochrome-c oxidase (EC 7.1.1.9). Genes: ATO3_27840 (A0A225NA72), ATO3_16340 (A0A225NH06), ATO3_03085 (A0A225NS53)
  4 Fe(II)-[cytochrome c] + O2 + 8 H(+)(in) = 4 Fe(III)-[cytochrome c] + 2 H2O + 4 H(+)(out) [RHEA:11436]
Other members. Genes: ATO3_03070 (A0A225NS52)
